M6PR: predicted functional interactions
Reactome functional interaction network. Organism: Homo sapiens.

- M6PR has a predicted functional interaction (classifier score) with GGA3 (0.90), HSPA1A (0.89).